L-phenylalanine biosynthesis in Teichococcus aestuarii

Class: Amino-acid biosynthesis. Proteins placed by automatic annotation (unreviewed entries).

Sub-pathway: phenylpyruvate from prephenate
Step 1 of 1: prephenate dehydratase (EC 4.2.1.51). Genes: CR165_03790 (A0A2U1V7X4)
  prephenate + H(+) = 3-phenylpyruvate + CO2 + H2O [RHEA:21648]
